Heme O biosynthesis in Modestobacter roseus

Class: Porphyrin-containing compound metabolism. Proteins placed by automatic annotation (unreviewed entries).

Sub-pathway: heme O from protoheme
Step 1 of 1: heme o synthase (EC 2.5.1.141). Genes: ctaB (JD78_01934, A0A562IQX7)
  heme b + (2E,6E)-farnesyl diphosphate + H2O = Fe(II)-heme o + diphosphate [RHEA:28070]
